Organism: Hordeum vulgare
Source: MapMan bin assignment (PLAZA 5.0)

Genes assigned to this bin (15):
Horvu_MOREX_1H01G393000, Horvu_MOREX_1H01G487700, Horvu_MOREX_2H01G480000, Horvu_MOREX_2H01G488300, Horvu_MOREX_2H01G667000, Horvu_MOREX_2H01G673500, Horvu_MOREX_3H01G216600, Horvu_MOREX_3H01G236600, Horvu_MOREX_4H01G205900, Horvu_MOREX_4H01G298100, Horvu_MOREX_4H01G536700, Horvu_MOREX_5H01G042200, Horvu_MOREX_7H01G200400, Horvu_MOREX_7H01G516400, Horvu_MOREX_Un01G007300

MapMan bin: Cytoskeleton organisation > microtubular network > Kinesin microtubule-based motor protein activities > motor protein (Kinesin-14)
Identifier: 20.1.3.12
Parent bin: Cytoskeleton organisation > microtubular network > Kinesin microtubule-based motor protein activities
